Peptidoglycan biosynthesis in Marinicella litoralis

Class: Cell wall biogenesis. Proteins placed by automatic annotation (unreviewed entries).

Member: D-alanine--D-alanine ligase (EC 6.3.2.4). Genes: ddl (C8D91_1217, A0A4R6XWU2)
  2 D-alanine + ATP = D-alanyl-D-alanine + ADP + phosphate + H(+) [RHEA:11224]
Member: UDP-N-acetylmuramate dehydrogenase (EC 1.3.1.98). Genes: murB (C8D91_2600, A0A4V3DHB5)
  UDP-N-acetyl-alpha-D-muramate + NADP(+) = UDP-N-acetyl-3-O-(1-carboxyvinyl)-alpha-D-glucosamine + NADPH + H(+) [RHEA:12248]
Member: UDP-N-acetylmuramoyl-L-alanine--D-glutamate ligase (EC 6.3.2.9). Genes: murD (C8D91_1172, A0A4R6XVU3)
  UDP-N-acetyl-alpha-D-muramoyl-L-alanine + D-glutamate + ATP = UDP-N-acetyl-alpha-D-muramoyl-L-alanyl-D-glutamate + ADP + phosphate + H(+) [RHEA:16429]
Member: UDP-N-acetylglucosamine 1-carboxyvinyltransferase (EC 2.5.1.7). Genes: murA (C8D91_2365, A0A4R6XGC1)
  phosphoenolpyruvate + UDP-N-acetyl-alpha-D-glucosamine = UDP-N-acetyl-3-O-(1-carboxyvinyl)-alpha-D-glucosamine + phosphate [RHEA:18681]
Member: UDP-N-acetylmuramate--L-alanine ligase (EC 6.3.2.8). Genes: murC (C8D91_1218, A0A4R6XS29)
  UDP-N-acetyl-alpha-D-muramate + L-alanine + ATP = UDP-N-acetyl-alpha-D-muramoyl-L-alanine + ADP + phosphate + H(+) [RHEA:23372]
Member: UDP-N-acetylmuramoyl-L-alanyl-D-glutamate--2,6-diaminopimelate ligase (EC 6.3.2.13). Genes: murE (C8D91_1223, A0A4R6XWB4)
  UDP-N-acetyl-alpha-D-muramoyl-L-alanyl-D-glutamate + meso-2,6-diaminopimelate + ATP = UDP-N-acetyl-alpha-D-muramoyl-L-alanyl-gamma-D-glutamyl-meso-2,6-diaminopimelate + ADP + phosphate + H(+) [RHEA:23676]
Member: peptidoglycan glycosyltransferase (EC 2.4.99.28). Genes: mtgA (C8D91_2638, A0A4R6XH15), C8D91_2172 (A0A4R6XJC6), mrdB (C8D91_1702, A0A4R6XRT3), ftsW (C8D91_1220, A0A4R6XX24), C8D91_0629 (A0A4R6Y0V5)
  [GlcNAc-(1->4)-Mur2Ac(oyl-L-Ala-gamma-D-Glu-L-Lys-D-Ala-D-Ala)](n)-di-trans,octa-cis-undecaprenyl diphosphate + beta-D-GlcNAc-(1->4)-Mur2Ac(oyl-L-Ala-gamma-D-Glu-L-Lys-D-Ala-D-Ala)-di-trans,octa-cis-undecaprenyl diphosphate = [GlcNAc-(1->4)-Mur2Ac(oyl-L-Ala-gamma-D-Glu-L-Lys-D-Ala-D-Ala)](n+1)-di-trans,octa-cis-undecaprenyl diphosphate + di-trans,octa-cis-undecaprenyl diphosphate + H(+) [RHEA:23708]
Member: UDP-N-acetylmuramoyl-tripeptide--D-alanyl-D-alanine ligase (EC 6.3.2.10). Genes: murF (C8D91_1222, A0A4R6XVZ0)
  D-alanyl-D-alanine + UDP-N-acetyl-alpha-D-muramoyl-L-alanyl-gamma-D-glutamyl-meso-2,6-diaminopimelate + ATP = UDP-N-acetyl-alpha-D-muramoyl-L-alanyl-gamma-D-glutamyl-meso-2,6-diaminopimeloyl-D-alanyl-D-alanine + ADP + phosphate + H(+) [RHEA:28374]
Member: phospho-N-acetylmuramoyl-pentapeptide-transferase (EC 2.7.8.13). Genes: mraY (C8D91_1221, A0A4R6Y199)
  UDP-N-acetyl-alpha-D-muramoyl-L-alanyl-gamma-D-glutamyl-meso-2,6-diaminopimeloyl-D-alanyl-D-alanine + di-trans,octa-cis-undecaprenyl phosphate = di-trans,octa-cis-undecaprenyl diphospho-N-acetyl-alpha-D-muramoyl-L-alanyl-D-glutamyl-meso-2,6-diaminopimeloyl-D-alanyl-D-alanine + UMP [RHEA:28386]
Member: undecaprenyldiphospho-muramoylpentapeptide beta-N-acetylglucosaminyltransferase (EC 2.4.1.227). Genes: murG (C8D91_1219, A0A4R6XSI4)
  di-trans,octa-cis-undecaprenyl diphospho-N-acetyl-alpha-D-muramoyl-L-alanyl-D-glutamyl-meso-2,6-diaminopimeloyl-D-alanyl-D-alanine + UDP-N-acetyl-alpha-D-glucosamine = di-trans,octa-cis-undecaprenyl diphospho-[N-acetyl-alpha-D-glucosaminyl-(1->4)]-N-acetyl-alpha-D-muramoyl-L-alanyl-D-glutamyl-meso-2,6-diaminopimeloyl-D-alanyl-D-alanine + UDP + H(+) [RHEA:31227]
Member: UDP-N-acetyl-alpha-D-muramoyl-L-alanyl-L-glutamate epimerase (EC 5.1.1.23). Genes: murL (C8D91_1173, A0A4R6XW70)
  UDP-N-acetyl-alpha-D-muramoyl-L-alanyl-L-glutamate + ATP + H2O = UDP-N-acetyl-alpha-D-muramoyl-L-alanyl-D-glutamate + AMP + diphosphate + H(+) [RHEA:58812]
Other members. Genes: murJ (C8D91_2350, A0A4R6XKD0), C8D91_2687 (A0A4V3DH49), ftsI (C8D91_1224, A0A4V3DIM9), C8D91_1699 (A0A4V6PXX0)
